A KEGG organism pathway
Organism: Gluconacetobacter diazotrophicus PA1 5 (Brazil) (Prokaryotes > Bacteria > Alphaproteobacteria > Gluconacetobacter)
The steps and any description are KEGG's general ones. This genome's genes are matched to them by orthology.

Reaction sequence 1 (genes listed for only part of it):
Step 1: D-Glyceraldehyde 3-phosphate + Pyruvate <=> 1-Deoxy-D-xylulose 5-phosphate. Pyruvate + D-Glyceraldehyde 3-phosphate <=> 1-Deoxy-D-xylulose 5-phosphate + CO2 (R05636, EC 2.2.1.7). Catalysed by 1-deoxy-D-xylulose-5-phosphate synthase: dxs (GDI1860).
Step 2: 1-Deoxy-D-xylulose 5-phosphate => 2-C-Methyl-D-erythritol 4-phosphate. 2-C-Methyl-D-erythritol 4-phosphate + NADP+ <=> 1-Deoxy-D-xylulose 5-phosphate + NADPH + H+ (R05688, EC 1.1.1.267). Catalysed by 1-deoxy-D-xylulose-5-phosphate reductoisomerase: dxr (GDI2147).
Step 3: 2-C-Methyl-D-erythritol 4-phosphate => 4-(Cytidine 5'-diphospho)-2-C-methyl-D-erythritol. 2-C-Methyl-D-erythritol 4-phosphate + CTP <=> 4-(Cytidine 5'-diphospho)-2-C-methyl-D-erythritol + Diphosphate (R05633, EC 2.7.7.60). Catalysed by 2-C-methyl-D-erythritol 4-phosphate cytidylyltransferase / 2-C-methyl-D-erythritol 2,4-cyclodiphosphate synthase: GDI2269.
Step 4: 4-(Cytidine 5'-diphospho)-2-C-methyl-D-erythritol => 2-Phospho-4-(cytidine 5'-diphospho)-2-C-methyl-D-erythritol. 4-(Cytidine 5'-diphospho)-2-C-methyl-D-erythritol + ATP <=> 2-Phospho-4-(cytidine 5'-diphospho)-2-C-methyl-D-erythritol + ADP (R05634, EC 2.7.1.148). Catalysed by 4-diphosphocytidyl-2-C-methyl-D-erythritol kinase: GDI0728.
Step 5: 2-Phospho-4-(cytidine 5'-diphospho)-2-C-methyl-D-erythritol => 2-C-Methyl-D-erythritol 2,4-cyclodiphosphate. 2-Phospho-4-(cytidine 5'-diphospho)-2-C-methyl-D-erythritol <=> 2-C-Methyl-D-erythritol 2,4-cyclodiphosphate + CMP (R05637, EC 4.6.1.12). Catalysed by 2-C-methyl-D-erythritol 4-phosphate cytidylyltransferase / 2-C-methyl-D-erythritol 2,4-cyclodiphosphate synthase: GDI2269.
Step 6: 2-C-Methyl-D-erythritol 2,4-cyclodiphosphate => 1-Hydroxy-2-methyl-2-butenyl 4-diphosphate. 2-C-Methyl-D-erythritol 2,4-cyclodiphosphate + 2 Reduced ferredoxin <=> 1-Hydroxy-2-methyl-2-butenyl 4-diphosphate + H2O + 2 Oxidized ferredoxin (R08689, EC 1.17.7.1). Catalysed by (E)-4-hydroxy-3-methylbut-2-enyl-diphosphate synthase: ispG (GDI1913). Alternatively: 1-Hydroxy-2-methyl-2-butenyl 4-diphosphate + H2O + Oxidized flavodoxin <=> 2-C-Methyl-D-erythritol 2,4-cyclodiphosphate + Reduced flavodoxin (R10859, EC 1.17.7.3). Catalysed by (E)-4-hydroxy-3-methylbut-2-enyl-diphosphate synthase: ispG.
Step 7: 1-Hydroxy-2-methyl-2-butenyl 4-diphosphate => Isopentenyl diphosphate. 1-Hydroxy-2-methyl-2-butenyl 4-diphosphate + 2 Reduced ferredoxin + 2 H+ <=> Isopentenyl diphosphate + 2 Oxidized ferredoxin + H2O (R05884, EC 1.17.7.4). Catalysed by 4-hydroxy-3-methylbut-2-en-1-yl diphosphate reductase: ispH (GDI3102).
Step 8: Isopentenyl diphosphate <=> Dimethylallyl diphosphate. Reaction R01123. No gene is listed for this step.

Reaction sequence 2 (genes listed for only part of it):
Step 1: Dimethylallyl diphosphate + Isopentenyl diphosphate => Geranyl diphosphate. Dimethylallyl diphosphate + Isopentenyl diphosphate <=> Diphosphate + Geranyl diphosphate (R01658, EC 2.5.1.1). Catalysed by farnesyl diphosphate synthase: ispA (GDI1861).
Step 2: Geranyl diphosphate + Isopentenyl diphosphate => trans,trans-Farnesyl diphosphate. Geranyl diphosphate + Isopentenyl diphosphate <=> Diphosphate + trans,trans-Farnesyl diphosphate (R02003, EC 2.5.1.10). Catalysed by farnesyl diphosphate synthase: ispA.
Step 3: trans,trans-Farnesyl diphosphate + Isopentenyl diphosphate => Geranylgeranyl diphosphate. Reaction R02061. No gene is listed for this step.

Further reactions:
* Acetyl-CoA <=> Acetoacetyl-CoA. 2 Acetyl-CoA <=> CoA + Acetoacetyl-CoA (R00238, EC 2.3.1.9). Catalysed by acetyl-CoA C-acetyltransferase: GDI1240.
* 1-Hydroxy-2-methyl-2-butenyl 4-diphosphate => Dimethylallyl diphosphate. Dimethylallyl diphosphate + 2 Oxidized ferredoxin + H2O <=> 1-Hydroxy-2-methyl-2-butenyl 4-diphosphate + 2 Reduced ferredoxin + 2 H+ (R08210, EC 1.17.7.4). Catalysed by 4-hydroxy-3-methylbut-2-en-1-yl diphosphate reductase: ispH.
* trans,trans-Farnesyl diphosphate => di-trans,poly-cis-Undecaprenyl diphosphate. trans,trans-Farnesyl diphosphate + 8 Isopentenyl diphosphate <=> di-trans,poly-cis-Undecaprenyl diphosphate + 8 Diphosphate (R06447, EC 2.5.1.31). Catalysed by undecaprenyl diphosphate synthase: GDI2149.
* trans,trans-Farnesyl diphosphate => all-trans-Octaprenyl diphosphate. trans,trans-Farnesyl diphosphate + 5 Isopentenyl diphosphate <=> all-trans-Octaprenyl diphosphate + 5 Diphosphate (R09248, EC 2.5.1.90). Catalysed by octaprenyl-diphosphate synthase: ispB (GDI1826).

Compounds on the reference map, across all species:
Pyruvate; Acetyl-CoA; D-Glyceraldehyde 3-phosphate; Isopentenyl diphosphate; Dimethylallyl diphosphate; Acetoacetyl-CoA; Geranyl diphosphate; Geranylgeranyl diphosphate; (S)-3-Hydroxy-3-methylglutaryl-CoA; (R)-Mevalonate; trans,trans-Farnesyl diphosphate; (R)-5-Phosphomevalonate; (2E,6E)-Farnesol; (R)-5-Diphosphomevalonate; all-trans-Hexaprenyl diphosphate; cis-1,4-Polyisoprene; 2-trans,6-trans-Farnesal; all-trans-Nonaprenyl diphosphate; all-trans-Octaprenyl diphosphate; all-trans-Heptaprenyl diphosphate; all-trans-Pentaprenyl diphosphate; Protein C-terminal S-farnesyl-L-cysteine; di-trans,poly-cis-Undecaprenyl diphosphate; Protein C-terminal S-farnesyl-L-cysteine methyl ester; Phytyl diphosphate; ditrans,polycis-Polyprenyl diphosphate; Polyprenol; 2-C-Methyl-D-erythritol 4-phosphate; 4-(Cytidine 5'-diphospho)-2-C-methyl-D-erythritol; 2-Phospho-4-(cytidine 5'-diphospho)-2-C-methyl-D-erythritol; 1-Deoxy-D-xylulose 5-phosphate; 2-C-Methyl-D-erythritol 2,4-cyclodiphosphate; 1-Hydroxy-2-methyl-2-butenyl 4-diphosphate; Isoprene; 2-cis,6-trans-Farnesyl diphosphate; all-trans-Decaprenyl diphosphate; trans,octacis-Decaprenyl diphosphate; Farnesylcysteine; 2-cis,6-cis-Farnesyl diphosphate; tritrans,heptacis-Undecaprenyl diphosphate; trans,polycis-Polyprenyl diphosphate; S-Farnesyl protein; trans,trans-Farnesyl phosphate; Isopentenyl phosphate; (R)-Mevalonate 3-phosphate; (R)-Mevalonate 3,5-bisphosphate; trans-Anhydromevalonate 5-phosphate

The pathway described above: Terpenoid backbone biosynthesis - Gluconacetobacter diazotrophicus PA1 5 (Brazil)
KEGG pathway gdi00900
Class: Metabolism > Metabolism of terpenoids and polyketides

Terpenoids, also known as isoprenoids, are a large class of natural products consisting of isoprene (C5) units. There are two biosynthetic pathways, the mevalonate pathway and the non-mevalonate pathway or the MEP/DOXP pathway, for the terpenoid building blocks: isopentenyl diphosphate (IPP) and dimethylallyl diphosphate (DMAPP). The action of prenyltransferases then generates higher-order building blocks: geranyl diphosphate (GPP), farsenyl diphosphate (FPP), and geranylgeranyl diphosphate (GGPP), which are the precursors of monoterpenoids (C10), sesquiterpenoids (C15), and diterpenoids (C20), respectively. Condensation of these building blocks gives rise to the precursors of sterols (C30) and carotenoids (C40). The MEP/DOXP pathway is absent in higher animals and fungi, but in green plants the MEP/DOXP and mevalonate pathways co-exist in separate cellular compartments. The MEP/DOXP pathway, operating in the plastids, is responsible for the formation of essential oil monoterpenes and linalyl acetate, some sesquiterpenes, diterpenes, and carotenoids and phytol. The mevalonate pathway, operating in the cytosol, gives rise to triterpenes, sterols, and most sesquiterpenes.

Related pathways:
* Glycolysis / Gluconeogenesis; Ubiquinone and other terpenoid-quinone biosynthesis; Cysteine and methionine metabolism; Carotenoid biosynthesis; Sesquiterpenoid and triterpenoid biosynthesis
